Path2Models BMID000000141846: Caprolactam degradation
Organism: Coccidioides immitis (strain RS)
2 reactions and 2 genes.
The model assigns no subsystems; reactions are grouped by the KEGG pathway of their KEGG reaction, so a group may be only a fragment of its pathway. Arrows are two-way because the pipeline did not curate directions.

reaction | equation | compartment | EC | gene rule | PMID
MNXR60328_i: (S)-3-hydroxyacyl-CoA:NAD+ oxidoreductase | H(+) + NADH(2-) + 3-oxoadipyl-CoA(5-) <-> 3-hydroxyadipyl-CoA + NAD(+) | intracellular | 1.1.1.157, 1.1.1.35 | CIMG_08627 | -
MNXR60329_i: (3S)-3-hydroxyacyl-CoA hydro-lyase | H2O + 2,3-didehydroadipoyl-CoA <-> 3-hydroxyadipyl-CoA | intracellular | 4.2.1.17 | CIMG_04332 | -

Genes: CIMG_08627, CIMG_04332